Regulon: Traes_1AL_297FBF3A3 targets (part 2 of 2)
Species: Triticum aestivum
Database: PlantRegMap

Genes with the motif in their promoter, continued:
Traes_2DL_45AD229B2, Traes_2DL_4F270E3B3, Traes_2DL_544758A7F, Traes_2DL_776B9B786, Traes_2DL_7D1A97D86, Traes_2DL_AD9E9E905, Traes_2DL_B18351047, Traes_2DL_C92B3E8C0, Traes_2DL_CC04FA45B, Traes_2DL_CCD1F87A5, Traes_2DL_D17DCB9CB, Traes_2DL_DFBF605BC, Traes_2DL_FCF48B2E7, Traes_2DS_040EE7FB21, Traes_2DS_1BE65F97A, Traes_2DS_60E10F8CE, Traes_2DS_68EE75617, Traes_2DS_86240E975, Traes_2DS_8917CF955, Traes_2DS_8979AA079, Traes_2DS_9094590BE, Traes_2DS_AF9289354, Traes_2DS_CB6CDD53C, Traes_2DS_CDA9E0ADA, Traes_2DS_CE52F2342,
Traes_2DS_DE517B984, Traes_2DS_F64025F981, Traes_3AL_12D60DA8A, Traes_3AL_3B8790ECA, Traes_3AL_59A3D474C, Traes_3AL_6420E8378, Traes_3AL_667F559B8, Traes_3AL_67ABEAAD4, Traes_3AL_68E3CD96E, Traes_3AL_6D2B1C3A9, Traes_3AL_7EE6767FE, Traes_3AL_7FE1083A4, Traes_3AL_870ED1951, Traes_3AL_87BA77D4E, Traes_3AL_8907348CA, Traes_3AL_8A0022784, Traes_3AL_9777A3963, Traes_3AL_99FBD0DCA, Traes_3AL_AD06F4467, Traes_3AL_C70A845C7, Traes_3AL_CA4CEE784, Traes_3AL_CD7D15F3C, Traes_3AL_DF2848AC0, Traes_3AL_EE9ED9888, Traes_3AL_F313AABA6,
Traes_3AS_01FEA201F, Traes_3AS_1D269F7BC, Traes_3AS_3FA9439AE, Traes_3AS_413E4DDF6, Traes_3AS_47EF0A15F, Traes_3AS_54A64D009, Traes_3AS_576C72D15, Traes_3AS_5D1C99908, Traes_3AS_60683CC66, Traes_3AS_6A6D4F62A, Traes_3AS_6D7A4CE6C, Traes_3AS_7D9D9AC60, Traes_3AS_84A1C895E, Traes_3AS_9235C71F7, Traes_3AS_9DAC7D143, Traes_3AS_9DAC7D1431, Traes_3AS_A042A1916, Traes_3AS_A621195BE, Traes_3AS_B0827A392, Traes_3AS_B6A286A65, Traes_3AS_BB69B9A56, Traes_3AS_DF92A1FC5, Traes_3AS_F0293A3A9, Traes_3AS_F6B1018DE, Traes_3AS_FD1A0D005,
Traes_3B_052AC5F86, Traes_3B_052AC5F861, Traes_3B_0CE8DFF67, Traes_3B_12D4A73C9, Traes_3B_2EE786AE1, Traes_3B_46DFC6A72, Traes_3B_65A89094D1, Traes_3B_65A89094D2, Traes_3B_6AEC6490A, Traes_3B_75132027B, Traes_3B_84173F0FA, Traes_3B_841747ACF1, Traes_3B_C92B3E8C0, Traes_3B_EEEF9EE40, Traes_3DL_0A3CB06F8, Traes_3DL_190A19166, Traes_3DL_19D825ED6, Traes_3DL_2849BC5CB, Traes_3DL_2BC4E4FEB, Traes_3DL_3CD160C42, Traes_3DL_42363361B, Traes_3DL_584B8704F, Traes_3DL_642766678, Traes_3DL_65A89094D, Traes_3DL_6F372866A,
Traes_3DL_72B94EA39, Traes_3DL_7D1975EB0, Traes_3DL_985147035, Traes_3DL_B26AD7984, Traes_3DL_B3ADCA9AD, Traes_3DL_B9D917558, Traes_3DL_CBD2F8833, Traes_3DL_CCA15354D, Traes_3DL_CDA9E0ADA, Traes_3DL_D19CC13A0, Traes_3DL_E0490977C, Traes_3DL_ED2167268, Traes_3DS_1380AEC91, Traes_3DS_1ACCE86E6, Traes_3DS_1B132DBA1, Traes_3DS_70A4300DF, Traes_3DS_9A853FAC8, Traes_3DS_A7B7C8074, Traes_3DS_B9EC86274, Traes_3DS_C0A4FDDDD, Traes_3DS_C64946054, Traes_3DS_CDA9E0ADA, Traes_3DS_F12FD0416, Traes_4AL_0391CAB22, Traes_4AL_1824336B8,
Traes_4AL_1E9C37327, Traes_4AL_2972B9FCD, Traes_4AL_3C75B9FA4, Traes_4AL_3D2FDD95F, Traes_4AL_4547FCBE4, Traes_4AL_4EB7D2C56, Traes_4AL_5147AF747, Traes_4AL_57F62E2EE, Traes_4AL_5957DBB0D, Traes_4AL_5BC6E4041, Traes_4AL_5DC5B376E, Traes_4AL_6038F6618, Traes_4AL_63ED7C6F0, Traes_4AL_63ED7C6F01, Traes_4AL_65A89094D, Traes_4AL_67066C7A8, Traes_4AL_6BC2A5EB8, Traes_4AL_6BC4CD744, Traes_4AL_716ECEFB7, Traes_4AL_76157AE9F, Traes_4AL_766B299B11, Traes_4AL_7A31A5392, Traes_4AL_85092293F, Traes_4AL_A658D7DC6, Traes_4AL_AB45022BD,
Traes_4AL_B0ABF8863, Traes_4AL_B92C3A462, Traes_4AL_BA23E98CB, Traes_4AL_BA543D2C4, Traes_4AL_BB3F89030, Traes_4AL_BCF48A27B, Traes_4AL_BCF48A27B1, Traes_4AL_D035DB895, Traes_4AL_D10C2BC2D1, Traes_4AL_DC7251461, Traes_4AL_DD8A8EEE9, Traes_4AL_ECCF59611, Traes_4AL_ED63F382E, Traes_4AL_F0C65BAAE, Traes_4AL_F0ED61508, Traes_4AL_F4838724B, Traes_4AS_12D136E9D, Traes_4AS_167FECEB8, Traes_4AS_1BAEFB434, Traes_4AS_29B90F2D2, Traes_4AS_53D5BBB68, Traes_4AS_5723F1A34, Traes_4AS_5A4EAD2EC, Traes_4AS_5F0F67074, Traes_4AS_7295A1470,
Traes_4AS_79F7CF7F8, Traes_4AS_A8D55B343, Traes_4AS_BA4C694B7, Traes_4AS_C1C108283, Traes_4AS_C1C1082831, Traes_4AS_E3D6AEA27, Traes_4AS_E71B1FB2F, Traes_4AS_FFF556D41, Traes_4BL_03CB37600, Traes_4BL_335FA152B, Traes_4BL_5AF7ACF03, Traes_4BL_65A89094D, Traes_4BL_66E76E6B0, Traes_4BL_6C5D14122, Traes_4BL_73F1D3E90, Traes_4BL_7CFBDAD7B, Traes_4BL_8DB26173C, Traes_4BL_91B539E41, Traes_4BL_ABE806424, Traes_4BL_AF807E1AC, Traes_4BL_C88FEDE1B, Traes_4BL_CDA9E0ADA, Traes_4BL_D134B43F7, Traes_4BL_DA1F08EC1, Traes_4BL_DB9065001,
Traes_4BL_E1EAAC62E, Traes_4BL_E7D810D57, Traes_4BL_F4CCDE6D3, Traes_4BL_F676F7705, Traes_4BL_F69006690, Traes_4BS_317F1D8A8, Traes_4BS_3AA0E725F, Traes_4BS_3C51F0E6A, Traes_4BS_3EC632081, Traes_4BS_418FCBBD3, Traes_4BS_43983600F, Traes_4BS_4429F2B96, Traes_4BS_5B4489E87, Traes_4BS_5D9291539, Traes_4BS_6928B2684, Traes_4BS_83A556A42, Traes_4BS_8403647F6, Traes_4BS_87CB32CF4, Traes_4BS_A52A7AF9B, Traes_4BS_AD68F1484, Traes_4BS_BCAC4E57B, Traes_4BS_BF4E1D29E, Traes_4BS_C548FE3B3, Traes_4BS_C8E3B2EFA, Traes_4BS_E5AE005AB,
Traes_4BS_E9F9FE3C5, Traes_4BS_EA294F807, Traes_4BS_F80698094, Traes_4BS_FB954A7B2, Traes_4DL_0C96D33D4, Traes_4DL_126B429D5, Traes_4DL_26C60E33B, Traes_4DL_31D6228F5, Traes_4DL_367544A3B, Traes_4DL_3771EB44A, Traes_4DL_4798D0BBD, Traes_4DL_47EDB60E0, Traes_4DL_4DD09B838, Traes_4DL_58707A963, Traes_4DL_5D396447B, Traes_4DL_5D767DE50, Traes_4DL_65A89094D, Traes_4DL_7A688107B, Traes_4DL_81C80C9F4, Traes_4DL_A17EFB387, Traes_4DL_A30C504CF, Traes_4DL_C006E66CB, Traes_4DL_C56ABA3D6, Traes_4DL_C56D2E556, Traes_4DL_DD17D513B,
Traes_4DL_EAAC72A09, Traes_4DL_EDC45A21F, Traes_4DL_F4EDC7AA1, Traes_4DL_F822F371E, Traes_4DS_011E80F82, Traes_4DS_05A9B2D47, Traes_4DS_11C3B0459, Traes_4DS_12904203A, Traes_4DS_298B8DDB6, Traes_4DS_36B5C1EFA, Traes_4DS_3E68DA401, Traes_4DS_3F9731C83, Traes_4DS_4E9F77A0A, Traes_4DS_5FF646FC1, Traes_4DS_6B0D4FA88, Traes_4DS_70D1268E0, Traes_4DS_7DD24FBB8, Traes_4DS_9887C5315, Traes_4DS_B0F4403F4, Traes_4DS_B8602CA5C, Traes_4DS_BEC810C3D, Traes_4DS_CDA9E0ADA, Traes_4DS_D848774F6, Traes_4DS_DA9D690DF, Traes_4DS_DF1D6F580,
Traes_4DS_E96A8F05D, Traes_4DS_F4A320B41, Traes_5AL_09FA54D72, Traes_5AL_253D000D3, Traes_5AL_317F1D8A8, Traes_5AL_32EE6B2E9, Traes_5AL_359783E81, Traes_5AL_41B7C24CF, Traes_5AL_492DE2D28, Traes_5AL_4D9E4196B, Traes_5AL_4DD7CE4AD, Traes_5AL_4E27397C2, Traes_5AL_4F1B2EB5D, Traes_5AL_50ED52F0C, Traes_5AL_512EBE4DB, Traes_5AL_5FB21140E, Traes_5AL_6D3435280, Traes_5AL_781C8DD7C, Traes_5AL_78644A5C4, Traes_5AL_88E0C6B64, Traes_5AL_8B9C3A5E5, Traes_5AL_911C183D4, Traes_5AL_A33DF5E3A, Traes_5AL_A9463BF41, Traes_5AL_AD6FE4AF5,
Traes_5AL_B45AAEEDE, Traes_5AL_BAB46D7A5, Traes_5AL_CDA9E0ADA, Traes_5AL_D78221B31, Traes_5AL_DD644B452, Traes_5AL_DE3D69635, Traes_5AL_F1DF79946, Traes_5AL_F5F98A354, Traes_5AL_FD240602A, Traes_5AS_1470B9777, Traes_5AS_4DE17B779, Traes_5AS_4FF97BD54, Traes_5AS_5FDB5DF71, Traes_5AS_65A89094D, Traes_5AS_8DF82307C, Traes_5AS_8DF82307C1, Traes_5AS_8DF82307C2, Traes_5AS_8DF82307C3, Traes_5AS_A9A660200, Traes_5AS_AAE360C38, Traes_5AS_ABB2B2684, Traes_5AS_E5DA88FE4, Traes_5AS_EAD1E2C0D, Traes_5AS_EDCCBE1B3, Traes_5BL_03A893CBD,
Traes_5BL_03D637203, Traes_5BL_06D9266A6, Traes_5BL_0A6FC156D, Traes_5BL_0BF6A2B2B, Traes_5BL_0EE106456, Traes_5BL_0F64FDA44, Traes_5BL_183A36BAC, Traes_5BL_18A3D8790, Traes_5BL_294B16BE0, Traes_5BL_3503725F1, Traes_5BL_384307F0A, Traes_5BL_3C1A12A25, Traes_5BL_3EFCC6EB8, Traes_5BL_4378B2664, Traes_5BL_4CA786976, Traes_5BL_4EB8CBA6F, Traes_5BL_50B039D2F1, Traes_5BL_55A310FF7, Traes_5BL_5F432CEF9, Traes_5BL_630B8A0B9, Traes_5BL_65A89094D, Traes_5BL_6642E2A8B, Traes_5BL_6AE1F72B7, Traes_5BL_7DAFA4804, Traes_5BL_7F231B432,
Traes_5BL_818AB9236, Traes_5BL_8CA38DD44, Traes_5BL_93252EE50, Traes_5BL_9C687EE11, Traes_5BL_9C710B65A, Traes_5BL_9C75B8022, Traes_5BL_AC845F1C1, Traes_5BL_B25C017A2, Traes_5BL_B40B6544E, Traes_5BL_B435EDEF4, Traes_5BL_B6051DD37, Traes_5BL_B7A9A15FF, Traes_5BL_C3B619039, Traes_5BL_C3B6190391, Traes_5BL_C3DA62711, Traes_5BL_CC9E65237, Traes_5BL_CDA9E0ADA, Traes_5BL_E6B333A2F, Traes_5BL_E7AC055A0, Traes_5BL_EB89B8DB4, Traes_5BL_ED508277A, Traes_5BL_F6DBCA9F8, Traes_5BL_FCB1625F3, Traes_5BL_FFE442D18, Traes_5BS_197E3DE21,
Traes_5BS_1BDFF1439, Traes_5BS_31F189259, Traes_5BS_36C5B305D, Traes_5BS_409B24307, Traes_5BS_422747DBD, Traes_5BS_64585BEB2, Traes_5BS_64585BEB21, Traes_5BS_65DF60DCB, Traes_5BS_ABD5618471, Traes_5BS_C643C10BA, Traes_5BS_CC1432646, Traes_5BS_CC14326463, Traes_5BS_CCCD15209, Traes_5BS_D0E007A8E, Traes_5BS_D0E44C5C7, Traes_5BS_DD7558B02, Traes_5BS_DD8CB5574, Traes_5BS_DF2486215, Traes_5DL_01480081F, Traes_5DL_04FB2797F, Traes_5DL_0CC5467B5, Traes_5DL_1DCB4C36F, Traes_5DL_206E807A4, Traes_5DL_21A71B15B, Traes_5DL_250977386,
Traes_5DL_2ACC7E881, Traes_5DL_2DCF22B3F, Traes_5DL_3C18BA8E0, Traes_5DL_3C7813B54, Traes_5DL_3FF985F30, Traes_5DL_42A308E5B, Traes_5DL_447605CBA, Traes_5DL_4D9BA79EF, Traes_5DL_4F154BA28, Traes_5DL_5DDB200C5, Traes_5DL_6205A8CCD, Traes_5DL_6B2118EC9, Traes_5DL_733918213, Traes_5DL_788B106BB, Traes_5DL_7A6519141, Traes_5DL_811A8382F, Traes_5DL_83048ED3E, Traes_5DL_91B56C21D, Traes_5DL_9321D9143, Traes_5DL_936EC1B21, Traes_5DL_9E57D5944, Traes_5DL_A6E86FAB2, Traes_5DL_A711419CD, Traes_5DL_AAC8A7F75, Traes_5DL_AF68AD6FC,
Traes_5DL_B1DDA0330, Traes_5DL_B38888391, Traes_5DL_B5B881A34, Traes_5DL_BD7FE7805, Traes_5DL_BFD22B015, Traes_5DL_C3D0E3EFF, Traes_5DL_CDA9E0ADA, Traes_5DL_D4B0422E9, Traes_5DL_D5B319876, Traes_5DL_D615772DD, Traes_5DL_DD4E03FFE, Traes_5DL_DE501E05F, Traes_5DL_E5210D4EC, Traes_5DS_2177C8BF4, Traes_5DS_34DEF89DE, Traes_5DS_3D0E0BC00, Traes_5DS_5143441CB, Traes_5DS_60405F11E, Traes_5DS_65A89094D, Traes_5DS_6D0BF7C7D, Traes_5DS_74CC0DF6D, Traes_5DS_7FD4F7284, Traes_5DS_BF957F0AF, Traes_5DS_BFE49252D1, Traes_5DS_C7F519400,
Traes_5DS_CDA9E0ADA, Traes_6AL_20C17D776, Traes_6AL_215C7B97E1, Traes_6AL_23B52547C, Traes_6AL_2A11939F7, Traes_6AL_45504B16E, Traes_6AL_46C37C760, Traes_6AL_473294EE1, Traes_6AL_5A0F75C79, Traes_6AL_5B119273B, Traes_6AL_5B119273B1, Traes_6AL_6EB10C68E, Traes_6AL_80A39D594, Traes_6AL_82D428A34, Traes_6AL_8DB98B204, Traes_6AL_96C7151F5, Traes_6AL_9C36CBEFA, Traes_6AL_A5FF480D8, Traes_6AL_A80742865, Traes_6AL_AF316AD12, Traes_6AL_B0BAFBDC1, Traes_6AL_BA5F44F2B, Traes_6AL_BACF84672, Traes_6AL_BF5881C41, Traes_6AL_BF5881C411,
Traes_6AL_C711B0791, Traes_6AL_CFD608A5F, Traes_6AL_D896C3DBD, Traes_6AL_DAE7F7228, Traes_6AL_E10DDF041, Traes_6AL_E8CBF8FDB, Traes_6AL_EA44363F1, Traes_6AL_EF774ECF2, Traes_6AL_F5BFFCA3E, Traes_6AL_F69EE193A, Traes_6AL_F802C4157, Traes_6AS_0E1CF2A88, Traes_6AS_0E1CF2A881, Traes_6AS_1CD3F556C, Traes_6AS_1F89E7AC7, Traes_6AS_22ADA9FB1, Traes_6AS_2B64CB350, Traes_6AS_2D58E7E4F, Traes_6AS_3F8E3363E1, Traes_6AS_4EEA3E388, Traes_6AS_5BAD56BB6, Traes_6AS_5F02CA081, Traes_6AS_62FDBBB97, Traes_6AS_639490C0B, Traes_6AS_639490C0B1,
Traes_6AS_73C8A242E, Traes_6AS_8484A6E38, Traes_6AS_87906149C, Traes_6AS_894D106E4, Traes_6AS_8E6E52967, Traes_6AS_9CFE4819D, Traes_6AS_A2CEF41FA, Traes_6AS_A465E600A, Traes_6AS_ADA60F1EA, Traes_6AS_ADF96853B, Traes_6AS_B4A46B380, Traes_6AS_B77C08B6A, Traes_6AS_BE330DFE7, Traes_6AS_C82AD356A, Traes_6AS_D6B667559, Traes_6AS_DC135FB74, Traes_6AS_E2091DA85, Traes_6AS_F3CC61A36, Traes_6BL_102647505, Traes_6BL_18BDC7C68, Traes_6BL_1B70F652A, Traes_6BL_22515EB16, Traes_6BL_29FFC7D65, Traes_6BL_2A1E248A5, Traes_6BL_2D2AE8A5C,
Traes_6BL_3B16677C2, Traes_6BL_492605179, Traes_6BL_49A64C1C3, Traes_6BL_4A69B0CDF, Traes_6BL_4C2C2BD82, Traes_6BL_6B995E071, Traes_6BL_75E18D62B, Traes_6BL_7C7A6D804, Traes_6BL_8960BC410, Traes_6BL_8BE7AE308, Traes_6BL_96A175FAF, Traes_6BL_B9883A6E5, Traes_6BL_BBFD955CC, Traes_6BL_BCFC4A7F8, Traes_6BL_BF52F50C2, Traes_6BL_D4D9732C8, Traes_6BL_DA7EC6061, Traes_6BL_E67479548, Traes_6BL_F030A9C4A, Traes_6BL_F21960AE3, Traes_6BL_FC9ABCD02, Traes_6BS_0A74A5734, Traes_6BS_16C871CEA, Traes_6BS_179B5B6E1, Traes_6BS_21E4C03A3,
Traes_6BS_315D3FB20, Traes_6BS_317F1D8A8, Traes_6BS_379FE97E4, Traes_6BS_5287BEE24, Traes_6BS_60CC9ACE8, Traes_6BS_69C33B7B0, Traes_6BS_709480A6E, Traes_6BS_875531353, Traes_6BS_A158B7679, Traes_6BS_C2412FEFE, Traes_6BS_C2E1CFA03, Traes_6BS_C730D1DDD, Traes_6BS_C730D1DDD1, Traes_6BS_CA8516D45, Traes_6BS_CF93B65A6, Traes_6BS_D9DCD1CFA, Traes_6BS_DB723AAC0, Traes_6BS_FADEC34A0, Traes_6DL_057BC5C9A, Traes_6DL_06496F382, Traes_6DL_12B2487BC, Traes_6DL_1C1F5DBA0, Traes_6DL_24AB35AEC, Traes_6DL_26DDCA106, Traes_6DL_33A830CD1,
Traes_6DL_35440CF53, Traes_6DL_3925E5524, Traes_6DL_3DDEE9706, Traes_6DL_3F7FAE7F9, Traes_6DL_5828FFFF3, Traes_6DL_5A98CC8B5, Traes_6DL_5C7756C31, Traes_6DL_785C87B87, Traes_6DL_7A3D4D798, Traes_6DL_8D7836773, Traes_6DL_95223E1E7, Traes_6DL_A70EA26E1, Traes_6DL_B62081CA5, Traes_6DL_C0D623CEC, Traes_6DL_C73C9B34D, Traes_6DL_CF7D75FA0, Traes_6DL_E73EE0D99, Traes_6DL_F97581DC8, Traes_6DL_F9D99A34C, Traes_6DS_13341BF3C, Traes_6DS_3522B8EF6, Traes_6DS_367A42883, Traes_6DS_6E145187F, Traes_6DS_768787FF4, Traes_6DS_863EF220D,
Traes_6DS_867AADD74, Traes_6DS_87860878F, Traes_6DS_9C35A22D9, Traes_6DS_AAA3898C9, Traes_6DS_BC443AE02, Traes_6DS_C6B122880, Traes_6DS_FC6D9CA6B, Traes_7AL_0023B60FD, Traes_7AL_256785024, Traes_7AL_348B82B18, Traes_7AL_368764C47, Traes_7AL_40678A3B5, Traes_7AL_5234502D3, Traes_7AL_61D317A85, Traes_7AL_627383CE9, Traes_7AL_65A89094D, Traes_7AL_8489E35F0, Traes_7AL_8558B09D8, Traes_7AL_933AEC01A, Traes_7AL_9BC56072C, Traes_7AL_9C0D00E4A, Traes_7AL_A63373D2D, Traes_7AL_B4A64C6EB, Traes_7AL_BD0DD1EB5, Traes_7AL_C43151DC4,
Traes_7AL_CFA08D61C, Traes_7AL_F0E44E618, Traes_7AS_012634EF9, Traes_7AS_0689E792C, Traes_7AS_0696B899B, Traes_7AS_1ACEB1B2F1, Traes_7AS_3EF3641D1, Traes_7AS_5F09CD9B3, Traes_7AS_634102ABF, Traes_7AS_6612D0689, Traes_7AS_778F86CFE, Traes_7AS_8345B53BB, Traes_7AS_8345B53BB1, Traes_7AS_A10772390, Traes_7AS_A11C8B9F1, Traes_7AS_A64AACA77, Traes_7AS_A7DF7768E, Traes_7AS_ADA194F76, Traes_7AS_AF7434175, Traes_7AS_C00BBF23E, Traes_7AS_C240A2734, Traes_7AS_C960D6E11, Traes_7AS_C9F2830A9, Traes_7AS_D19CC13A0, Traes_7AS_E16E3C720,
Traes_7AS_E5D1319E3, Traes_7AS_E82D29D97, Traes_7AS_EA2CCE18A, Traes_7BL_11522D307, Traes_7BL_129566090, Traes_7BL_130AC7E65, Traes_7BL_13BA352F41, Traes_7BL_22D90B6C6, Traes_7BL_24E462589, Traes_7BL_3DF01ED9A, Traes_7BL_3FA257C78, Traes_7BL_52978362C, Traes_7BL_52978362C1, Traes_7BL_55D573A6F, Traes_7BL_5AB16298E, Traes_7BL_67066C7A8, Traes_7BL_6A8A8AE31, Traes_7BL_6AF777EEF, Traes_7BL_6FDC2A68D, Traes_7BL_927994F1F, Traes_7BL_AA4AFFA61, Traes_7BL_AF3A8F717, Traes_7BL_B73B43D74, Traes_7BL_BD8C8B3EE, Traes_7BL_BDCC58CC0,
Traes_7BL_C7BA2F304, Traes_7BL_C7FAF31A7, Traes_7BL_CDA9E0ADA, Traes_7BL_D90A3700B, Traes_7BS_05EC661E1, Traes_7BS_092F4241C, Traes_7BS_0CAEF8C80, Traes_7BS_336F32FA0, Traes_7BS_4B284AA75, Traes_7BS_4EDEC2980, Traes_7BS_4F784B01F, Traes_7BS_79CA0E99D, Traes_7BS_7B02A746A, Traes_7BS_819AA1BA6, Traes_7BS_82049CB13, Traes_7BS_93A86D7A11, Traes_7BS_B8F3E8F3D, Traes_7BS_C08F5C14D, Traes_7BS_E1A78B674, Traes_7BS_EC4604E92, Traes_7DL_06785BEE8, Traes_7DL_3B214D689, Traes_7DL_3F4950EC3, Traes_7DL_428992600, Traes_7DL_59FB5751B,
Traes_7DL_630534A5F, Traes_7DL_6D797FC98, Traes_7DL_6D797FC981, Traes_7DL_72CF9517D, Traes_7DL_7AABAAA8B, Traes_7DL_81F1AE713, Traes_7DL_85280F643, Traes_7DL_8FE07B8FB, Traes_7DL_95DA4439A, Traes_7DL_95E6AD721, Traes_7DL_9C57651CA, Traes_7DL_A60A309511, Traes_7DL_B01EA444C, Traes_7DL_B7D60090F, Traes_7DL_D2918CD80, Traes_7DL_E47632812, Traes_7DL_F44B92045, Traes_7DL_FB75EA9C3, Traes_7DS_0167AFFA3, Traes_7DS_1D74598FD, Traes_7DS_2F85171CE, Traes_7DS_451E2F060, Traes_7DS_46D05A33C, Traes_7DS_46D05A33C1, Traes_7DS_4820AC868,
Traes_7DS_50AAC7A34, Traes_7DS_5DBF1BD6C, Traes_7DS_5E252376D, Traes_7DS_649C86819, Traes_7DS_6DBC497D9, Traes_7DS_76733376B, Traes_7DS_7E0C2AD28, Traes_7DS_7F7306A7B, Traes_7DS_9073D0928, Traes_7DS_9557B9330, Traes_7DS_9EB6C3749, Traes_7DS_B74F0D645, Traes_7DS_BB02B3F54, Traes_7DS_C40B24723, Traes_7DS_C70188CB7, Traes_7DS_CCB7BB1521, Traes_7DS_CDA88B3AE, Traes_7DS_DF2EB0768, Traes_7DS_EC391BD10, Traes_7DS_F286E969D, Traes_7DS_F421E0A8B
